Protein glycosylation in Cellulomonas uda

Class: Protein modification. Proteins placed by automatic annotation (unreviewed entries).

Other members. Genes: CUD01_31160 (A0A4Y3KFD2)
